Pathway: Novobiocin biosynthesis - Delftia acidovorans
KEGG pathway dac00401
Organism: Delftia acidovorans (Prokaryotes > Bacteria > Betaproteobacteria > Delftia)
Projected from a reference pathway through KEGG orthologs, so not all of it need apply to this organism.
Class: Metabolism > Biosynthesis of other secondary metabolites

[Reactions]
  L-Tyrosine <=> 3-(4-Hydroxyphenyl)pyruvate. L-Tyrosine + 2-Oxoglutarate <=> 3-(4-Hydroxyphenyl)pyruvate + L-Glutamate (R00734, EC 2.6.1.1, 2.6.1.57, 2.6.1.9). Catalysed by aspartate aminotransferase: Daci_5769; histidinol-phosphate aminotransferase: Daci_0154, Daci_2805, Daci_5521; aromatic-amino-acid transaminase: Daci_2171, Daci_4002.
  Prephenate => 3-(4-Hydroxyphenyl)pyruvate. Prephenate + NAD+ <=> 3-(4-Hydroxyphenyl)pyruvate + CO2 + NADH + H+ (R01728, EC 1.3.1.12). Catalysed by prephenate dehydrogenase: Daci_4722.
